Nucleotide Salvage Pathway in Sphingopyxis fribergensis Kp5 2
Subsystem of EMBL GEMs Sphingopyxis fribergensis Kp5 2, a genome-scale metabolic model of Sphingopyxis fribergensis Kp5 2. It holds 78 reactions and 42 genes.
The model file names no subsystems; reactions are grouped by the subsystem or pathway that their identifiers have in BiGG, VMH, KEGG or MetaCyc, so a group may be only a fragment of its pathway.

1. Adenylate kinase (ADK1), EC 2.7.4.3
   AMP + ATP ⇌ 2 ADP  (cytosol)
   Genes: WP_039581870.1

2. Adentylate kinase (GTP) (ADK3), EC 2.7.4.4
   AMP + GTP ⇌ ADP + GDP  (cytosol)
   Genes: WP_039581870.1

3. Adenylate cyclase (ADNCYC), EC 4.6.1.1
   ATP → CAMP + Diphosphate  (cytosol)
   Genes: WP_039579759.1

4. 3',5'-cyclic-nucleotide phosphodiesterase (PDE1), EC 3.1.4.53
   CAMP + H2O → AMP + H+  (cytosol)
   Genes: WP_039572141.1 or WP_039576489.1

5. AMP nucleosidase (AMPN), EC 3.2.2.4
   AMP + H2O → Adenine + Alpha-D-Ribose 5-phosphate  (cytosol)
   Genes: WP_052208497.1

6. Adenine deaminase (ADD), EC 3.5.4.2
   Adenine + H+ + H2O → Hypoxanthine + Ammonium  (cytosol)
   Genes: WP_039572313.1

7. Hypoxanthine dehydrogenase (HXAND), EC 1.17.1.4
   H2O + Hypoxanthine + NAD+ → H+ + NADH + Xanthine  (cytosol)
   Genes: WP_039573036.1

8. Xanthine dehydrogenase (XAND), EC 1.17.1.4
   H2O + NAD+ + Xanthine → H+ + NADH + Urate  (cytosol)
   Genes: WP_039573036.1

9. Purine-nucleoside phosphorylase (Deoxyinosine) (PUNP6), EC 2.4.2.4
   Deoxyinosine + Phosphate ⇌ 2-Deoxy-D-ribose 1-phosphate + Hypoxanthine  (cytosol)

10. Deoxyuridine phosphorylase (DURIPP), EC 2.4.2.4
   Deoxyuridine + Phosphate ⇌ 2-Deoxy-D-ribose 1-phosphate + Uracil  (cytosol)

11. Adenine phosphoribosyltransferase (ADPT), EC 2.4.2.8
   Adenine + 5-Phospho-alpha-D-ribose 1-diphosphate → AMP + Diphosphate  (cytosol)
   Genes: WP_039573557.1

12. ATP amine hydrolysis (spontaneous) (ATPHs), EC 3.5.4.18
   ATP + H+ + H2O → ITP + Ammonium  (cytosol)
   Genes: none (spontaneous)

13. Adentylate kinase (ITP) (ADK4)
   AMP + ITP ⇌ ADP + IDP  (cytosol)
   Genes: WP_039581870.1

14. Nucleoside-triphosphatase (ITP) (NTP10), EC 3.6.1.5
   H2O + ITP → H+ + IDP + Phosphate  (cytosol)
   Genes: WP_039578156.1

15. Nucleoside triphosphate pyrophosphorylase (itp) (NTPP9), EC 3.6.1.8
   H2O + ITP → H+ + IMP + Diphosphate  (cytosol)
   Genes: WP_039572556.1

16. 5'-nucleotidase (IMP) (NTD11), EC 3.1.3.5
   H2O + IMP → Inosine + Phosphate  (cytosol)
   Genes: WP_039579895.1

17. Insosine kinase (INSK), EC 2.7.1.73
   ATP + Inosine → ADP + H+ + IMP  (cytosol)

18. CMP nucleosidase (CMPN), EC 3.2.2.10
   CMP + H2O → Cytosine + Alpha-D-Ribose 5-phosphate  (cytosol)

19. Cytosine deaminase (CSND), EC 3.5.4.1
   Cytosine + H+ + H2O → Ammonium + Uracil  (cytosol)
   Genes: WP_039579063.1

20. Cytidylate kinase (CMP) (CYTK1), EC 2.7.4.25
   ATP + CMP ⇌ ADP + CDP  (cytosol)
   Genes: WP_039574805.1 or WP_039576071.1

21. Nucleoside-diphosphate kinase (ATP:CDP) (NDPK3), EC 2.7.4.6
   ATP + CDP ⇌ ADP + CTP  (cytosol)
   Genes: WP_039575124.1 or WP_039581870.1

22. Nucleoside-triphosphatase (CTP) (NTP5), EC 3.6.1.5
   CTP + H2O → CDP + H+ + Phosphate  (cytosol)
   Genes: WP_039578156.1

23. Ribonucleoside-diphosphate reductase (CDP) (RNDR3), EC 1.17.4.1
   CDP + Reduced thioredoxin → DCDP + H2O + Oxidized thioredoxin  (cytosol)
   Genes: WP_039576944.1

24. Cytidylate kinase (dCMP) (CYTK2), EC 2.7.4.25
   ATP + DCMP ⇌ ADP + DCDP  (cytosol)
   Genes: WP_039574805.1 or WP_039576071.1

25. Nucleoside-diphosphate kinase (ATP:dCDP) (NDPK7), EC 2.7.4.6
   ATP + DCDP ⇌ ADP + DCTP  (cytosol)
   Genes: WP_039575124.1 or WP_039581870.1

26. DCTP deaminase (DCTPD), EC 3.5.4.13
   DCTP + H+ + H2O → DUTP + Ammonium  (cytosol)
   Genes: WP_039574764.1

27. DUTP diphosphatase (DUTPDP), EC 3.6.1.23
   DUTP + H2O → DUMP + H+ + Diphosphate  (cytosol)
   Genes: WP_039579139.1

28. 5'-nucleotidase (dUMP) (NTD1), EC 3.1.3.89
   DUMP + H2O → Deoxyuridine + Phosphate  (cytosol)
   Genes: WP_039578361.1 or WP_039579895.1

29. Deoxyuridine kinase (ATP:Deoxyuridine) (DURIK1), EC 2.7.1.21
   ATP + Deoxyuridine → ADP + DUMP + H+  (cytosol)
   Genes: WP_039574855.1 or WP_039576848.1

30. Thymidylate synthase (TMDS), EC 2.1.1.45
   DUMP + 5,10-Methylenetetrahydrofolate → 7,8-Dihydrofolate + DTMP  (cytosol)
   Genes: WP_052208910.1

31. DTMP kinase (DTMPK), EC 2.7.4.9
   ATP + DTMP ⇌ ADP + DTDP  (cytosol)
   Genes: WP_039573926.1

32. Nucleoside-diphosphate kinase (ATP:dTDP) (NDPK4), EC 2.7.4.6
   ATP + DTDP ⇌ ADP + DTTP  (cytosol)
   Genes: WP_039575124.1 or WP_039581870.1

33. Nucleoside triphosphate pyrophosphorylase (dttp) (NTPP7), EC 3.6.1.19
   DTTP + H2O → DTMP + H+ + Diphosphate  (cytosol)
   Genes: WP_039573913.1

34. 5'-nucleotidase (dTMP) (NTD5), EC 3.1.3.89
   DTMP + H2O → Phosphate + Thymidine  (cytosol)
   Genes: WP_039578361.1 or WP_039579895.1

35. Thymidine kinase (ATP:thymidine) (TMDK1), EC 2.7.1.21
   ATP + Thymidine → ADP + DTMP + H+  (cytosol)
   Genes: WP_039574855.1 or WP_039576848.1

36. Uridylate kinase (dUMP) (URIDK2r), EC 2.7.4.9
   ATP + DUMP ⇌ ADP + DUDP  (cytosol)
   Genes: WP_039573926.1 or WP_039574805.1 or WP_039576071.1

37. Nucleoside-diphosphate kinase (ATP:dUDP) (NDPK6), EC 2.7.4.6
   ATP + DUDP ⇌ ADP + DUTP  (cytosol)
   Genes: WP_039575124.1 or WP_039581870.1

38. Nucleoside triphosphate pyrophosphorylase (dctp) (NTPP3), EC 3.6.1.65
   DCTP + H2O → DCMP + H+ + Diphosphate  (cytosol)
   Genes: WP_039573913.1 or WP_052208409.1

39. 5'-nucleotidase (dCMP) (NTD3), EC 3.1.3.89
   DCMP + H2O → Deoxycytidine + Phosphate  (cytosol)
   Genes: WP_039579895.1

40. Deoxycytidine deaminase (DCYTD), EC 3.5.4.5
   Deoxycytidine + H+ + H2O → Deoxyuridine + Ammonium  (cytosol)
   Genes: WP_039574762.1

41. Nucleoside triphosphate pyrophosphorylase (ctp) (NTPP4), EC 3.6.1.8
   CTP + H2O → CMP + H+ + Diphosphate  (cytosol)
   Genes: WP_039573913.1 or WP_052208409.1

42. Diguanylate cyclase (DGUNC)
   2 GTP → 2 Diphosphate + Cyclic diguanosine monophosphate  (cytosol)
   Genes: WP_039571814.1 or WP_039573028.1 or WP_039573144.1 or WP_039573904.1 or WP_039577201.1 or WP_039581425.1 or WP_052207893.1 or WP_052208699.1 or WP_081997131.1

43. GTP amine hydrolysis (spontaneous) (GTPHs)
   GTP + H+ + H2O → Ammonium + XTP  (cytosol)
   Genes: none (spontaneous)

44. Nucleoside triphosphate pyrophosphorylase (xtp) (NTPP11), EC 3.6.1.66
   H2O + XTP → H+ + Diphosphate + Xanthosine 5'-phosphate  (cytosol)
   Genes: WP_039572556.1

45. 5'-nucleotidase (XMP) (NTD10), EC 3.1.3.5
   H2O + Xanthosine 5'-phosphate → Phosphate + Xanthosine  (cytosol)
   Genes: WP_039579895.1

46. Linear diguanylate phosphodiesterase (LDGUNPD)
   H2O + 5-Phosphoguanylyl(3->5)guanosine → 2 GMP + H+  (cytosol)

47. Guanylate kinase (GMP:ATP) (GK1), EC 2.7.4.8
   ATP + GMP ⇌ ADP + GDP  (cytosol)
   Genes: WP_039571199.1

48. 5'-nucleotidase (GMP) (NTD9), EC 3.1.3.5
   GMP + H2O → Guanosine + Phosphate  (cytosol)
   Genes: WP_039579895.1

49. Guanosine kinase (GSNK), EC 2.7.1.73
   ATP + Guanosine → ADP + GMP + H+  (cytosol)

50. Nucleoside-diphosphate kinase (ATP:GDP) (NDPK1), EC 2.7.4.6
   ATP + GDP ⇌ ADP + GTP  (cytosol)
   Genes: WP_039575124.1 or WP_039581870.1

51. Nucleoside-diphosphate kinase (ATP:UDP) (NDPK2), EC 2.7.4.6
   ATP + UDP ⇌ ADP + UTP  (cytosol)
   Genes: WP_039575124.1 or WP_039581870.1

52. Nucleoside triphosphate pyrophosphorylase (utp) (NTPP8), EC 3.6.1.8
   H2O + UTP → H+ + Diphosphate + UMP  (cytosol)
   Genes: WP_039573913.1

53. 5'-nucleotidase (UMP) (NTD2), EC 3.1.3.5
   H2O + UMP → Phosphate + Uridine  (cytosol)
   Genes: WP_039578361.1 or WP_039579895.1 or WP_039581861.1

54. Uridine kinase  ATPUridine (URIK1), EC 2.7.1.48
   ATP + Uridine → ADP + H+ + UMP  (cytosol)

55. UMP kinase (UMPK), EC 2.7.4.4
   ATP + UMP ⇌ ADP + UDP  (cytosol)
   Genes: WP_039574805.1 or WP_039576071.1

56. Nicotinate-nucleotide adenylyltransferase (NNATr), EC 2.7.7.18
   ATP + H+ + Nicotinate D-ribonucleotide ⇌ Deamino-NAD+ + Diphosphate  (cytosol)
   Genes: WP_039576634.1

57. 5'-nucleotidase (dIMP) (NTD12)
   DIMP + H2O → Deoxyinosine + Phosphate  (cytosol)
   Genes: WP_039579895.1

58. 5'-nucleotidase (CMP) (NTD4), EC 3.1.3.91
   CMP + H2O → Cytidine + Phosphate  (cytosol)
   Genes: WP_039579895.1 or WP_039581861.1

59. Cytidine deaminase (CYTD), EC 3.5.4.5
   Cytidine + H+ + H2O → Ammonium + Uridine  (cytosol)
   Genes: WP_039574762.1

60. 5'-nucleotidase (AMP) (NTD7), EC 3.1.3.5
   AMP + H2O → Adenosine + Phosphate  (cytosol)
   Genes: WP_039579895.1

61. Adenosine deaminase (ADA), EC 3.5.4.4
   Adenosine + H+ + H2O → Inosine + Ammonium  (cytosol)
   Genes: WP_039576149.1

62. Adenosine kinase (ADNK1), EC 2.7.1.74
   Adenosine + ATP → ADP + AMP + H+  (cytosol)
   Genes: WP_039578133.1 or WP_039581870.1

63. Nucleoside-triphosphatase (GTP) (NTP3), EC 3.6.5.6
   GTP + H2O → GDP + H+ + Phosphate  (cytosol)
   Genes: WP_039578156.1

64. Nucleoside triphosphate pyrophosphorylase (gtp) (NTPP2), EC 3.6.1.8
   GTP + H2O → GMP + H+ + Diphosphate  (cytosol)
   Genes: WP_039573913.1

65. Nucleoside triphosphate pyrophosphorylase (atp) (NTPP6), EC 3.6.1.8
   ATP + H2O → AMP + H+ + Diphosphate  (cytosol)
   Genes: WP_039573913.1

66. Ribonucleoside-diphosphate reductase (ADP) (RNDR1), EC 1.17.4.1
   ADP + Reduced thioredoxin → DADP + H2O + Oxidized thioredoxin  (cytosol)
   Genes: WP_039576944.1

67. Deoxyadenylate kinase (DADK), EC 2.7.4.3
   ATP + DAMP ⇌ ADP + DADP  (cytosol)
   Genes: WP_039576711.1 or WP_039581870.1

68. Nucleoside-diphosphate kinase (ATP:dADP) (NDPK8), EC 2.7.4.6
   ATP + DADP ⇌ ADP + DATP  (cytosol)
   Genes: WP_039575124.1 or WP_039581870.1

69. Nucleoside triphosphate pyrophosphorylase (datp) (NTPP5), EC 3.6.1.19
   DATP + H2O → DAMP + H+ + Diphosphate  (cytosol)
   Genes: WP_039573913.1

70. 5'-nucleotidase (dAMP) (NTD6), EC 3.1.3.89
   DAMP + H2O → Deoxyadenosine + Phosphate  (cytosol)
   Genes: WP_039579895.1

71. Deoxyadenosine deaminase (DADA), EC 3.5.4.4
   Deoxyadenosine + H+ + H2O → Deoxyinosine + Ammonium  (cytosol)
   Genes: WP_039576149.1

72. Ribonucleoside-diphosphate reductase (GDP) (RNDR2), EC 1.17.4.1
   GDP + Reduced thioredoxin → DGDP + H2O + Oxidized thioredoxin  (cytosol)
   Genes: WP_039576944.1

73. Deoxyguanylate kinase (dGMP:ATP) (DGK1), EC 2.7.4.8
   ATP + DGMP ⇌ ADP + DGDP  (cytosol)
   Genes: WP_039571199.1

74. Nucleoside-diphosphate kinase (ATP:dGDP) (NDPK5), EC 2.7.4.6
   ATP + DGDP ⇌ ADP + DGTP  (cytosol)
   Genes: WP_039575124.1 or WP_039581870.1

75. Nucleoside triphosphate pyrophosphorylase (dgtp) (NTPP1), EC 3.6.1.19
   DGTP + H2O → DGMP + H+ + Diphosphate  (cytosol)
   Genes: WP_039573913.1

76. 5'-nucleotidase (dGMP) (NTD8), EC 3.1.3.89
   DGMP + H2O → Deoxyguanosine + Phosphate  (cytosol)
   Genes: WP_039579895.1

77. Nucleoside triphosphate tripolyhydrolase (NTPTP1), EC 3.1.5.1
   DGTP + H2O → Deoxyguanosine + Inorganic triphosphate  (cytosol)
   Genes: WP_081997389.1

78. Ribonucleoside-diphosphate reductase (UDP) (RNDR4), EC 1.17.4.1
   Reduced thioredoxin + UDP → DUDP + H2O + Oxidized thioredoxin  (cytosol)
   Genes: WP_039576944.1

Genes: WP_039576149.1, WP_039572313.1, WP_039581870.1, WP_039579759.1, WP_039578133.1, WP_039573557.1, WP_052208497.1, WP_039579063.1, WP_039574762.1, WP_039574805.1, WP_039576071.1, WP_039576711.1, WP_039574764.1, WP_039571199.1, WP_039571814.1, WP_039573028.1, WP_039573144.1, WP_039573904.1, WP_039577201.1, WP_039581425.1, WP_052207893.1, WP_052208699.1, WP_081997131.1, WP_039573926.1, WP_039574855.1, WP_039576848.1, WP_039579139.1, WP_039573036.1, WP_039575124.1, WP_039576634.1, WP_039578361.1, WP_039579895.1, WP_039581861.1, WP_039578156.1, WP_039573913.1, WP_039572556.1, WP_052208409.1, WP_081997389.1, WP_039572141.1, WP_039576489.1, WP_039576944.1, WP_052208910.1